L-methionine biosynthesis via de novo pathway in Micromonospora coriariae

Class: Amino-acid biosynthesis. Proteins placed by automatic annotation (unreviewed entries).

Sub-pathway: L-homoserine from L-aspartate
Step 1 of 3: aspartate kinase (EC 2.7.2.4). Genes: GA0070607_2819 (A0A1C4VXH0)
  L-aspartate + ATP = 4-phospho-L-aspartate + ADP [RHEA:23776]
Step 2 of 3: aspartate-semialdehyde dehydrogenase (EC 1.2.1.11). Genes: asd (GA0070607_2820, A0A1C4VXG7), asd (GA0070607_3724, A0A1C4WIY0)
  L-aspartate 4-semialdehyde + phosphate + NADP(+) = 4-phospho-L-aspartate + NADPH + H(+) [RHEA:24284]
Step 3 of 3: homoserine dehydrogenase (EC 1.1.1.3). Genes: GA0070607_3609 (A0A1C4WGF1)
  L-homoserine + NAD(+) = L-aspartate 4-semialdehyde + NADH + H(+) [RHEA:15757]
  L-homoserine + NADP(+) = L-aspartate 4-semialdehyde + NADPH + H(+) [RHEA:15761]

Sub-pathway: L-methionine from L-homocysteine (MetH route)
Step 1 of 1: methionine synthase (EC 2.1.1.13). Genes: GA0070607_5983 (A0A1C4XYU1)
  (6S)-5-methyl-5,6,7,8-tetrahydrofolate + L-homocysteine = (6S)-5,6,7,8-tetrahydrofolate + L-methionine [RHEA:11172]
